# Sulfur metabolism - Tenacibaculum tangerinum
KEGG pathway ttg00920
Organism: Tenacibaculum tangerinum (Prokaryotes > Bacteria > Bacteroidota > Tenacibaculum)
The steps and any description are KEGG's general ones. This genome's genes are matched to them by orthology.
Only part of this genome's gene assignments is listed here.
Class: Metabolism > Energy metabolism

Sulfur is an essential element for life and the metabolism of organic sulfur compounds plays an important role in the global sulfur cycle. Sulfur occurs in various oxidation states ranging from +6 in sulfate to -2 in sulfide (H2S). Sulfate reduction can occur in both an energy consuming assimilatory pathway and an energy producing dissimilatory pathway. The assimilatory pathway, which is found in a wide range of organisms, produces reduced sulfur compounds for the biosynthesis of S-containing amino acids and does not lead to direct excretion of sulfide. In the dissimilatory pathway, which is restricted to obligatory anaerobic bacterial and archaeal lineages, sulfate (or sulfur) is the terminal electron acceptor of the respiratory chain producing large quantities of inorganic sulfide. Both pathways start from the activation of sulfate by reaction with ATP to form adenylyl sulfate (APS). In the assimilatory pathway APS is converted to 3'-phosphoadenylyl sulfate (PAPS) and then reduced to sulfite, and sulfite is further reduced to sulfide by the assimilatory sulfite reductase. In the dissimilatory pathway APS is directly reduced to sulfite, and sulfite is further reduced to sulfide by the dissimilatory sulfite reductase. The capacity for oxidation of sulfur is quite widespread among bacteria and archaea, comprising phototrophs and chemolithoautotrophs. The SOX (sulfur-oxidation) system is a well-known sulfur oxidation pathway and is found in both photosynthetic and non-photosynthetic sulfur-oxidizing bacteria. Green sulfur bacteria and purple sulfur bacteria carry out anoxygenic photosynthesis with reduced sulfur compounds such as sulfide and elemental sulfur, as well as thiosulfate (in some species with the SOX system), as the electron donor for photoautotrophic growth. In some chemolithoautotrophic sulfur oxidizers (such as Thiobacillus denitrificans), it has been suggested that dissimilatory sulfur reduction enzymes operate in the reverse direction, forming a sulfur oxidation pathway from sulfite to APS and then to sulfate.

Reactions:
- Sulfate <=> Adenylyl sulfate. ATP + Sulfate <=> Diphosphate + Adenylyl sulfate (R00529, EC 2.7.7.4). Catalysed by sulfate adenylyltransferase subunit 1: P8625_00505; sulfate adenylyltransferase subunit 2: cysD (P8625_00500).
- 3'-Phosphoadenylyl sulfate => Sulfite. Thioredoxin + 3'-Phosphoadenylyl sulfate <=> Thioredoxin disulfide + Sulfite + Adenosine 3',5'-bisphosphate (R02021, EC 1.8.4.8). Catalysed by phosphoadenosine phosphosulfate reductase: P8625_00495.
- L-Serine => O-Acetyl-L-serine. L-Serine + Acetyl-CoA <=> O-Acetyl-L-serine + CoA (R00586, EC 2.3.1.30). Catalysed by serine O-acetyltransferase: P8625_00535.
- 3'-Phosphoadenylyl sulfate => Adenylyl sulfate. 3'-Phosphoadenylyl sulfate + H2O <=> Adenylyl sulfate + Orthophosphate (R00508, EC 3.1.3.7). Catalysed by bifunctional oligoribonuclease and PAP phosphatase NrnA: P8625_05280.
- O-Succinyl-L-homoserine + Hydrogen sulfide => Succinate + L-Homocysteine. O-Succinyl-L-homoserine + Hydrogen sulfide <=> L-Homocysteine + Succinate (R01288, EC 2.5.1.-). Catalysed by O-succinylhomoserine sulfhydrylase: P8625_03490.
- Hydrogen sulfide => Polysulfide. n Hydrogen sulfide + n Quinone <=> Polysulfide + n Hydroquinone (R10152, EC 1.8.5.4). Catalysed by sulfide:quinone oxidoreductase: P8625_03845.
- Thiosulfate => Sulfite. Thiosulfate + Cyanide ion <=> Sulfite + Thiocyanate (R01931, EC 2.8.1.1). Catalysed by thiosulfate/3-mercaptopyruvate sulfurtransferase: P8625_02000; thiosulfate sulfurtransferase: P8625_09185.
